Lipid metabolism > phytosterol biosynthesis > phytosterol C4-demethylation complex > 3-beta hydroxysteroid dehydrogenase component CSD
Brassica oleracea, MapMan bin assignment (PLAZA 5.0)

Identifier: 5.5.2.3
Parent bin: Lipid metabolism > phytosterol biosynthesis > phytosterol C4-demethylation complex

Genes assigned to this bin (3):
- BolC4t22079H
- BolC6t35312H
- BolC8t51402H
